Organism: Rhabdonatronobacter sediminivivens. Proteins placed by automatic annotation (unreviewed entries).

Sub-pathway: L-seryl-tRNA(Sec) from L-serine and tRNA(Sec)
Step 1 of 1: serine--tRNA ligase (EC 6.1.1.11). Genes: serS (HUK65_01255, A0A7Z0KVM0)
  tRNA(Ser) + L-serine + ATP = L-seryl-tRNA(Ser) + AMP + diphosphate + H(+) [RHEA:12292]
  tRNA(Sec) + L-serine + ATP = L-seryl-tRNA(Sec) + AMP + diphosphate + H(+) [RHEA:42580]

Pathway: selenocysteinyl-tRNA(Sec) biosynthesis (aminoacyl-trna biosynthesis) in Rhabdonatronobacter sediminivivens.
